Clostridioides difficile Z31
============================

Carbohydrate-active enzymes of this genome, by CAZy family (locus or protein name [GenBank protein]).
Taxonomy ID: 1496
Lineage: cellular organisms; Bacteria; Bacillati; Bacillota; Clostridia; Peptostreptococcales; Peptostreptococcaceae; Clostridioides
Glycoside Hydrolases (GH) in 46 proteins; GlycosylTransferases (GT) in 26 proteins; Carbohydrate Esterases (CE) in 11 proteins; Carbohydrate-Binding Modules (CBM) in 7 proteins

GH1
  PCZ31_1262 (Bglh_3) [ALP03197.1]
  PCZ31_2850 (Bglh_4) [ALP04756.1]
  PCZ31_3478 (Bglh_5) (fragment) [ALP05374.1]
  PCZ31_3489 (Bglh_6) [ALP05385.1]
  PCZ31_2851 (Bgla_1) [ALP04757.1]
  PCZ31_3495 (Bglh_7) [ALP05390.1]
  PCZ31_3479 (Bgla_2) (fragment) [ALP05375.1]
  PCZ31_0387 (BglH) [ALP02341.1]
  PCZ31_0835 (BglC) [ALP02780.1]
GH4
  PCZ31_1404 (LicH) [ALP03336.1]
  PCZ31_1287 (MalH) [ALP03221.1]
  PCZ31_1955 (AglB) [ALP03881.1]
  PCZ31_0881 (Malh_1) [ALP02825.1]
GH5
  PCZ31_1913 (CelH) [ALP03840.1]
  PCZ31_0034 (CelC) [ALP01995.1]
GH13
  PCZ31_1400 (Trea_1) [ALP03332.1]
  PCZ31_2855 (Trea_2) [ALP04761.1]
  PCZ31_0905 (ApU) [ALP02849.1]
  PCZ31_0451 (MalL) [ALP02404.1]
GH18
  PCZ31_3826 [ALP05711.1]
  PCZ31_3009 (Chia1) [ALP04912.1]
GH23
  PCZ31_3798 (Iap_5) [ALP05683.1]
  PCZ31_3381 (Iap_4) [ALP05279.1]
  PCZ31_1064 (SlT) [ALP03004.1]
  PCZ31_0637 (Iap_1) [ALP02586.1]
  PCZ31_0250 (MltC) [ALP02209.1]
GH31
  PCZ31_1277 (YicI) [ALP03212.1]
GH32
  PCZ31_2729 (ScrB) [ALP04640.1]
GH38
  PCZ31_1256 (Mngb_1) [ALP03191.1]
  PCZ31_1338 (Mngb_2) [ALP03271.1]
  PCZ31_1888 (Mngb_4) [ALP03816.1]
GH43+CBM91
  PCZ31_0035 (XynB) [ALP01996.1]
GH63
  PCZ31_1398 [ALP03330.1]
GH65
  PCZ31_3494 (TreP) [ALP05389.1]
GH73
  PCZ31_1241 (LytD) (fragment) [ALP03176.1]
  PCZ31_2328 (Lytg_2) [ALP04249.1]
  PCZ31_3231 (fragment) [ALP05130.1]
  PCZ31_0981 (Lytg_1) [ALP02924.1]
GH123
  PCZ31_1912 [ALP03839.1]
GH170
  PCZ31_1300 [ALP03234.1]
  PCZ31_4154 [ALP06038.1]
GH190
  PCZ31_0524 [ALP02475.1]
GHnc
  PCZ31_2322 (Lytc_27) [ALP04244.1]
  PCZ31_0979 (fragment) [ALP02922.1]
GT1
  PCZ31_3483 (OleD) [ALP05379.1]
GT2
  PCZ31_1523 (Tuag_1) [ALP03453.1]
  PCZ31_1524 (PglI) [ALP03454.1]
  PCZ31_1525 (Tuag_2) [ALP03455.1]
  PCZ31_1521 [ALP03451.1]
  PCZ31_1914 (BcsA) [ALP03841.1]
  PCZ31_3760 (Suns_2) [ALP05646.1]
  PCZ31_0976 (Icaa_1) [ALP02919.1]
  PCZ31_1161 (Icaa_2) (fragment) [ALP03098.1]
  PCZ31_0265 (fragment) [ALP02223.1]
  PCZ31_0264 (Suns_1) (fragment) [ALP02222.1]
  PCZ31_1162 (fragment) [ALP03099.1]
GT4
  PCZ31_1527 (MshA) [ALP03457.1]
  PCZ31_0861 [ALP02805.1]
GT5
  PCZ31_0903 (GlgA) [ALP02847.1]
GT28
  PCZ31_2899 (Ugtp_4) [ALP04803.1]
  PCZ31_1580 (Ugtp_3) [ALP03510.1]
  PCZ31_1807 (MurG) [ALP03736.1]
  PCZ31_0020 (UgtP) [ALP01982.1]
GT32
  PCZ31_1519 [ALP03449.1]
GT35
  PCZ31_0904 (GlgP) (fragment) [ALP02848.1]
GT51
  PCZ31_2093 (MrcA) [ALP04016.1]
  PCZ31_0796 (PbpF) [ALP02741.1]
GT119
  PCZ31_1806 (Ftsw_2) [ALP03735.1]
  PCZ31_1089 (Ftsw_1) [ALP03028.1]
GT125
  PCZ31_1520 [ALP03450.1]
CE4
  PCZ31_3157 (Pdac_3) (fragment) [ALP05057.1]
  PCZ31_3023 (PdaC) [ALP04926.1]
  PCZ31_3683 (Pgda_5) [ALP05570.1]
  PCZ31_1581 (Pgda_1) [ALP03511.1]
  PCZ31_1856 (fragment) [ALP03785.1]
  PCZ31_3006 (Pdaa_3) [ALP04909.1]
  PCZ31_1586 (PdaA) [ALP03516.1]
  PCZ31_3674 (Pdaa_4) [ALP05561.1]
  PCZ31_3118 (Pgda_4) [ALP05020.1]
CE9
  PCZ31_3940 (Naga_2) [ALP05825.1]
  PCZ31_0954 (Naga_1) [ALP02898.1]
CBM34+GH13
  PCZ31_2325 (NplT) [ALP04247.1]
CBM48+GH13
  PCZ31_1934 (GlgB) [ALP03861.1]
CBM50
  PCZ31_3230 [ALP05129.1]
  PCZ31_1738 [ALP03668.1]
  PCZ31_1685 [ALP03615.1]
  PCZ31_4065 [ALP05949.1]